EMBL GEMs Rickettsia canadensis str McKiel: Transport
Organism: Rickettsia canadensis str McKiel
45 reactions and 6 genes.
The model file names no subsystems; reactions are grouped by the subsystem or pathway that their identifiers have in BiGG, VMH, KEGG or MetaCyc, so a group may be only a fragment of its pathway.

1. Adenosine transport in via proton symport
   Adenosine [extracellular space] + H+ [extracellular space] -> Adenosine [cytosol] + H+ [cytosol]

2. L asparagine reversible transport via proton symport
   L-Asparagine [extracellular space] + H+ [extracellular space] <-> L-Asparagine [cytosol] + H+ [cytosol]

3. Citrate transport in via Mn complex
   Citrate [extracellular space] + H+ [extracellular space] + Mn2+ [extracellular space] -> Citrate [cytosol] + H+ [cytosol] + Mn2+ [cytosol]

4. Citrate transport in via Zn complex
   Citrate [extracellular space] + H+ [extracellular space] + Zinc [extracellular space] -> Citrate [cytosol] + H+ [cytosol] + Zinc [cytosol]

5. Chloride transport via proton antiport (2:1) (periplasm)
   H+ [cytosol] + 2 Chloride [extracellular space] <-> 2 Chloride [cytosol] + H+ [extracellular space]

6. COAt
   CoA [extracellular space] <-> CoA [cytosol]

7. Cobalt (Co+2) transport via diffusion (extracellular to cytoplasm)
   Co2+ [cytosol] <-> Co2+ [extracellular space]

8. Copper transport via ABC system, EC 3.6.3.4
   ATP [cytosol] + H2O [cytosol] + Cu2+ [extracellular space] -> ADP [cytosol] + Cu2+ [cytosol] + H+ [cytosol] + Phosphate [cytosol]

9. Dodecanoate transport via proton symport
   Dodecanoate (n-C12:0) [periplasm] + H+ [periplasm] -> Dodecanoate (n-C12:0) [cytosol] + H+ [cytosol]

10. 1-deoxy-d-xyluose transport
   1-deoxy-D-xylulose [extracellular space] <-> 1-deoxy-D-xylulose [periplasm]

11. Iron (II) transport via ABC system
   ATP [cytosol] + H2O [cytosol] + Fe2+ [extracellular space] -> ADP [cytosol] + Fe2+ [cytosol] + H+ [cytosol] + Phosphate [cytosol]
   Genes: WP_012149191.1

12. Ferric iron uptake, plasma membrane
   Fe3+ [extracellular space] -> Fe3+ [cytosol]

13. Folate transport via proton simport
   H+ [extracellular space] + Folate [extracellular space] <-> H+ [cytosol] + Folate [cytosol]

14. Fumarate reversible transport via symport
   Fumarate [extracellular space] + H+ [extracellular space] <-> Fumarate [cytosol] + H+ [cytosol]
   Genes: WP_012148339.1

15. Glucose 1 phosphate transport via phosphate antiport
   2 Phosphate [cytosol] + D-Glucose 1-phosphate [extracellular space] -> D-Glucose 1-phosphate [cytosol] + 2 Phosphate [extracellular space]

16. D-glucuronate transport via proton symport, reversible
   D-Glucuronate [extracellular space] + H+ [extracellular space] <-> D-Glucuronate [cytosol] + H+ [cytosol]

17. L glutamate transport via proton symport  reversible
   L-Glutamate [extracellular space] + H+ [extracellular space] <-> L-Glutamate [cytosol] + H+ [cytosol]
   Genes: WP_012148339.1

18. Na+/glutamate symport
   L-Glutamate [extracellular space] + Sodium [extracellular space] -> L-Glutamate [cytosol] + Sodium [cytosol]
   Genes: WP_012148339.1

19. Glycerol 3 phosphate transport in via proton symport
   Glycerol 3-phosphate [extracellular space] + H+ [extracellular space] -> Glycerol 3-phosphate [cytosol] + H+ [cytosol]
   Genes: WP_012148205.1

20. Glycine betaine transport via proton symport, reversible
   Glycine betaine [extracellular space] + H+ [extracellular space] <-> Glycine betaine [cytosol] + H+ [cytosol]

21. Glycerol-3-phosphate : phosphate antiporter
   Phosphate [cytosol] + Glycerol 3-phosphate [extracellular space] -> Glycerol 3-phosphate [cytosol] + Phosphate [extracellular space]
   Genes: WP_012148205.1

22. GMP transport inout via proton symport
   GMP [extracellular space] + H+ [extracellular space] <-> GMP [cytosol] + H+ [cytosol]

23. Hexadecanoate transport via proton symport
   H+ [extracellular space] + Hexadecanoate (n-C16:0) [extracellular space] -> H+ [cytosol] + Hexadecanoate (n-C16:0) [cytosol]

24. L histidine reversible transport via proton symport
   H+ [extracellular space] + L-Histidine [extracellular space] <-> H+ [cytosol] + L-Histidine [cytosol]

25. L leucine reversible transport via proton symport
   H+ [extracellular space] + L-Leucine [extracellular space] <-> H+ [cytosol] + L-Leucine [cytosol]

26. L lysine transport out via proton antiport reversible
   L-Lysine [cytosol] + H+ [extracellular space] -> H+ [cytosol] + L-Lysine [extracellular space]
   Genes: WP_012148619.1

27. L malate reversible transport via proton symport
   H+ [extracellular space] + L-Malate [extracellular space] <-> H+ [cytosol] + L-Malate [cytosol]
   Genes: WP_012148339.1

28. Malate transport via diffusion (periplasm to cytosol)
   H+ [periplasm] + L-Malate [periplasm] <-> H+ [cytosol] + L-Malate [cytosol]

29. MAN1P transport inout via proton symport
   H+ [extracellular space] + D-Mannose 1-phosphate [extracellular space] <-> H+ [cytosol] + D-Mannose 1-phosphate [cytosol]

30. Magnesium transport in/out via permease (no H+)
   Magnesium [extracellular space] -> Magnesium [cytosol]
   Genes: WP_012148532.1

31. Nitrate transport in via nitrite antiport
   Nitrite [cytosol] + Nitrate [extracellular space] -> Nitrate [cytosol] + Nitrite [extracellular space]

32. O-antigen unit (O5) translocase
   H+ [periplasm] + Undecaprenyl diphosphate galactose-rhamnose-mannose-abequose-acetyl [cytosol] -> H+ [cytosol] + Undecaprenyl diphosphate galactose-rhamnose-mannose-abequose-acetyl [periplasm]

33. O-antigen unit (O5) translocase
   Undecaprenyl diphosphate galactose-rhamnose-mannose-abequose-acetyl [periplasm] -> Undecaprenyl diphosphate galactose-rhamnose-mannose-abequose-acetyl [extracellular space]

34. Octadecanoate transport via proton symport
   H+ [periplasm] + Octadecanoate (n-C18:0) [periplasm] -> H+ [cytosol] + Octadecanoate (n-C18:0) [cytosol]
   Genes: WP_041405262.1

35. Octadecenoate transport via proton symport
   H+ [periplasm] + Octadecenoate (n-C18:1) [periplasm] -> H+ [cytosol] + Octadecenoate (n-C18:1) [cytosol]
   Genes: WP_041405262.1

36. L phenylalanine reversible transport via proton symport
   H+ [extracellular space] + L-Phenylalanine [extracellular space] <-> H+ [cytosol] + L-Phenylalanine [cytosol]

37. Riboflavin transport in via proton symport
   H+ [extracellular space] + Riboflavin [extracellular space] -> H+ [cytosol] + Riboflavin [cytosol]

38. L serine reversible transport via proton symport
   H+ [extracellular space] + L-Serine [extracellular space] <-> H+ [cytosol] + L-Serine [cytosol]

39. Sulfur diffusion
   Sulfur [extracellular space] <-> Sulfur [cytosol]
   Genes: none (spontaneous)

40. Thiamine transport via ABC system
   ATP [cytosol] + H2O [cytosol] + Thiamin [extracellular space] -> ADP [cytosol] + H+ [cytosol] + Phosphate [cytosol] + Thiamin [cytosol]

41. Thymine transport inout via proton symport
   H+ [extracellular space] + Thymine [extracellular space] <-> H+ [cytosol] + Thymine [cytosol]

42. L tryptophan reversible transport via proton symport
   H+ [extracellular space] + L-Tryptophan [extracellular space] <-> H+ [cytosol] + L-Tryptophan [cytosol]

43. Tetradecanoate transport via proton symport
   H+ [periplasm] + Tetradecanoate (n-C14:0) [periplasm] -> H+ [cytosol] + Tetradecanoate (n-C14:0) [cytosol]

44. L tyrosine reversible transport via proton symport
   H+ [extracellular space] + L-Tyrosine [extracellular space] <-> H+ [cytosol] + L-Tyrosine [cytosol]

45. L valine reversible transport via proton symport
   H+ [extracellular space] + L-Valine [extracellular space] <-> H+ [cytosol] + L-Valine [cytosol]